Hexose metabolism in Spirosoma endophyticum

Class: Carbohydrate metabolism. Proteins placed by automatic annotation (unreviewed entries).

Member: aldose 1-epimerase (EC 5.1.3.3). Genes: SAMN05216167_102457 (A0A1I1M4N1), SAMN05216167_102592 (A0A1I1MQ15)
  alpha-D-glucose = beta-D-glucose [RHEA:10264]
